Isopentenyl diphosphate biosynthesis via DXP pathway in Pseudosulfitobacter pseudonitzschiae

Class: Isoprenoid biosynthesis. Proteins placed by automatic annotation (unreviewed entries).

Sub-pathway: isopentenyl diphosphate from 1-deoxy-D-xylulose 5-phosphate
Step 1 of 6: 1-deoxy-D-xylulose-5-phosphate reductoisomerase (EC 1.1.1.267). Genes: dxr (SUH3_05135, A0A073IZC1), dxr (SULPSESMR1_01708, A0A221K0L6)
  2-C-methyl-D-erythritol 4-phosphate + NADP(+) = 1-deoxy-D-xylulose 5-phosphate + NADPH + H(+) [RHEA:13717]
Step 2 of 6: 2-C-methyl-D-erythritol 4-phosphate cytidylyltransferase (EC 2.7.7.60). Genes: ispD (SUH3_04875, A0A073JAK4), ispD (SULPSESMR1_01634, A0A221K0V2)
  2-C-methyl-D-erythritol 4-phosphate + CTP + H(+) = 4-CDP-2-C-methyl-D-erythritol + diphosphate [RHEA:13429]
Step 3 of 6: 4-(cytidine 5'-diphospho)-2-C-methyl-D-erythritol kinase (EC 2.7.1.148). Genes: ispE (SUH3_15075, A0A073J4Q0), ispE (SULPSESMR1_02446, A0A221K2Z8)
  4-CDP-2-C-methyl-D-erythritol + ATP = 4-CDP-2-C-methyl-D-erythritol 2-phosphate + ADP + H(+) [RHEA:18437]
Step 4 of 6: 2-C-methyl-D-erythritol 2,4-cyclodiphosphate synthase (EC 4.6.1.12). Genes: ispF (SUH3_04880, A0A073IWN3), ispF (SULPSESMR1_01635, A0A221K0A6)
  4-CDP-2-C-methyl-D-erythritol 2-phosphate = 2-C-methyl-D-erythritol 2,4-cyclic diphosphate + CMP [RHEA:23864]
Step 5 of 6: (E)-4-hydroxy-3-methylbut-2-enyl-diphosphate synthase (flavodoxin) (EC 1.17.7.3). Genes: ispG (SUH3_02040, A0A073J736), ispG (SULPSESMR1_01232, A0A221JZH2)
  (2E)-4-hydroxy-3-methylbut-2-enyl diphosphate + oxidized [flavodoxin] + H2O + 2 H(+) = 2-C-methyl-D-erythritol 2,4-cyclic diphosphate + reduced [flavodoxin] [RHEA:43604]
Step 6 of 6: 4-hydroxy-3-methylbut-2-enyl diphosphate reductase (EC 1.17.7.4). Genes: ispH (SUH3_23680, A0A073JBK0), ispH (SULPSESMR1_02677, A0A221K389)
  dimethylallyl diphosphate + 2 oxidized [2Fe-2S]-[ferredoxin] + H2O = (2E)-4-hydroxy-3-methylbut-2-enyl diphosphate + 2 reduced [2Fe-2S]-[ferredoxin] + 2 H(+) [RHEA:24825]
  isopentenyl diphosphate + 2 oxidized [2Fe-2S]-[ferredoxin] + H2O = (2E)-4-hydroxy-3-methylbut-2-enyl diphosphate + 2 reduced [2Fe-2S]-[ferredoxin] + 2 H(+) [RHEA:24488]
